Pathway: Riboflavin metabolism - Thiorhodovibrio litoralis
KEGG pathway tlr00740
Organism: Thiorhodovibrio litoralis (Prokaryotes > Bacteria > other Gammaproteobacteria > Thiorhodovibrio)
Derived from the reference map by orthology, which does not show that the pathway is active here.
Class: Metabolism > Metabolism of cofactors and vitamins

Riboflavin biosynthesis, plants and bacteria, GTP => riboflavin/FMN/FAD (module M00125, complete in this genome):
1) GTP => 2,5-Diamino-6-(5-phospho-D-ribosylamino)pyrimidin-4(3H)-one. GTP + 4 H2O <=> Formate + 2,5-Diamino-6-(5-phospho-D-ribosylamino)pyrimidin-4(3H)-one + 2 Orthophosphate (R00425, EC 3.5.4.25). Catalysed by 3,4-dihydroxy 2-butanone 4-phosphate synthase / GTP cyclohydrolase II: ribBA (Thiosp_00009).
2) 2,5-Diamino-6-(5-phospho-D-ribosylamino)pyrimidin-4(3H)-one => 5-Amino-6-(5'-phosphoribosylamino)uracil. 2,5-Diamino-6-(5-phospho-D-ribosylamino)pyrimidin-4(3H)-one + H2O <=> 5-Amino-6-(5'-phosphoribosylamino)uracil + Ammonia (R03459, EC 3.5.4.26). Catalysed by diaminohydroxyphosphoribosylaminopyrimidine deaminase / 5-amino-6-(5-phosphoribosylamino)uracil reductase: ribD_2 (Thiosp_02578).
3) 5-Amino-6-(5'-phosphoribosylamino)uracil => 5-Amino-6-(5'-phospho-D-ribitylamino)uracil. 5-Amino-6-(5'-phospho-D-ribitylamino)uracil + NADP+ <=> 5-Amino-6-(5'-phosphoribosylamino)uracil + NADPH + H+ (R03458, EC 1.1.1.193). Catalysed by diaminohydroxyphosphoribosylaminopyrimidine deaminase / 5-amino-6-(5-phosphoribosylamino)uracil reductase: ribD_2.
4) 5-Amino-6-(5'-phospho-D-ribitylamino)uracil => 5-Amino-6-(1-D-ribitylamino)uracil. 5-Amino-6-(5'-phospho-D-ribitylamino)uracil + H2O <=> 5-Amino-6-(1-D-ribitylamino)uracil + Orthophosphate (R07280, EC 3.1.3.104). Catalysed by FMN hydrolase / 5-amino-6-(5-phospho-D-ribitylamino)uracil phosphatase: yigB (Thiosp_01072).
5) New starting compound: D-Ribulose 5-phosphate => L-3,4-Dihydroxybutan-2-one 4-phosphate. D-Ribulose 5-phosphate <=> L-3,4-Dihydroxybutan-2-one 4-phosphate + Formate (R07281, EC 4.1.99.12). Catalysed by 3,4-dihydroxy 2-butanone 4-phosphate synthase / GTP cyclohydrolase II: ribBA.
6) 5-Amino-6-(1-D-ribitylamino)uracil + L-3,4-Dihydroxybutan-2-one 4-phosphate => 6,7-Dimethyl-8-(D-ribityl)lumazine. 5-Amino-6-(1-D-ribitylamino)uracil + L-3,4-Dihydroxybutan-2-one 4-phosphate <=> 6,7-Dimethyl-8-(D-ribityl)lumazine + 2 H2O + Orthophosphate (R04457, EC 2.5.1.78). Catalysed by 6,7-dimethyl-8-ribityllumazine synthase: ribH (Thiosp_00008).
7) 6,7-Dimethyl-8-(D-ribityl)lumazine => Riboflavin. 2 6,7-Dimethyl-8-(D-ribityl)lumazine <=> Riboflavin + 5-Amino-6-(1-D-ribitylamino)uracil (R00066, EC 2.5.1.9). Catalysed by riboflavin synthase: ribE (Thiosp_00010).
8) Riboflavin => FMN. ATP + Riboflavin <=> ADP + FMN (R00549, EC 2.7.1.26). Catalysed by riboflavin kinase / FMN adenylyltransferase: ribF (Thiosp_00730).
9) FMN => FAD. ATP + FMN <=> Diphosphate + FAD (R00161, EC 2.7.7.2). Catalysed by riboflavin kinase / FMN adenylyltransferase: ribF.

Further reactions:
- FMN => Riboflavin. FMN + H2O <=> Riboflavin + Orthophosphate (R00548, EC 3.1.3.102, 3.1.3.2). Catalysed by acid phosphatase (class A): phoC (Thiosp_01972); FMN hydrolase / 5-amino-6-(5-phospho-D-ribitylamino)uracil phosphatase: yigB.
- Dimethylallyl phosphate + Reduced FMN => Prenylated FMNH2. Dimethylallyl phosphate + Reduced FMN <=> Prenylated FMNH2 + Orthophosphate (R11225, EC 2.5.1.129). Catalysed by flavin prenyltransferase: Thiosp_01369.
- Dimethylallyl diphosphate => Dimethylallyl phosphate. Dimethylallyl diphosphate + H2O <=> Dimethylallyl phosphate + Orthophosphate (R12896, EC 3.6.1.-). Catalysed by ADP-ribose diphosphatase: nudF (Thiosp_02993).
- Prenol => Dimethylallyl phosphate. Prenol + ATP <=> Dimethylallyl phosphate + ADP (R12897, EC 2.7.1.-). Catalysed by hydroxyethylthiazole kinase: thiM (Thiosp_02470).

Modules complete in this genome:
- Riboflavin biosynthesis, plants and bacteria, GTP => riboflavin/FMN/FAD (M00125)
